Organism: Coffea canephora
Source: MapMan bin assignment (PLAZA 5.0)

Deaminase (1):
Cc09_g01940

MapMan bin: RNA processing > RNA modification > mRNA methylation > N6-methylated AMP degradation
Identifier: 16.5.8.4
Parent bin: RNA processing > RNA modification > mRNA methylation
Child terms with annotated genes: RNA processing > RNA modification > mRNA methylation > N6-methylated AMP degradation > N6-methylated-AMP deaminase (MAPDA/ADAL) (1)
